Organism: Duganella sacchari. Proteins placed by automatic annotation (unreviewed entries).

Sub-pathway: 2,5-dioxopentanoate from D-glucarate
Step 1 of 2: glucarate dehydratase (EC 4.2.1.40). Genes: SAMN05192549_106155 (A0A1M7Q443)
  D-glucarate = 5-dehydro-4-deoxy-D-glucarate + H2O [RHEA:14573]
Step 2 of 2: 5-dehydro-4-deoxyglucarate dehydratase (EC 4.2.1.41). Genes: SAMN05192549_105412 (A0A1M7PUE2)
  5-dehydro-4-deoxy-D-glucarate + H(+) = 2,5-dioxopentanoate + CO2 + H2O [RHEA:24608]

Pathway: D-glucarate degradation (carbohydrate acid metabolism) in Duganella sacchari.
